1-deoxy-D-xylulose 5-phosphate biosynthesis in Arenimonas fontis

Class: Metabolic intermediate biosynthesis. Proteins placed by automatic annotation (unreviewed entries).

Sub-pathway: 1-deoxy-D-xylulose 5-phosphate from D-glyceraldehyde 3-phosphate and pyruvate
Step 1 of 1: 1-deoxy-D-xylulose-5-phosphate synthase (EC 2.2.1.7). Genes: dxs (F0415_10585, A0A5B2Z7M4)
  D-glyceraldehyde 3-phosphate + pyruvate + H(+) = 1-deoxy-D-xylulose 5-phosphate + CO2 [RHEA:12605]
